jasmonoyl-L-isoleucine inactivation

Organism: Catharanthus roseus
Source: CroseusCyc enzyme list, placed on PMN pathways by enzyme name (computationally predicted pathway/genome database)

Identifier: PWY-7859
Pathway class: Metabolite Inactivation
Linked pathways: (+)-7-epi-jasmonoyl-L-isoleucine -> jasmonoyl-amino acid conjugates biosynthesis I
Expected taxonomic range: Viridiplantae
Expected taxonomic range: Viridiplantae
References: PMID 27459369, 17995915, 21576464, 25210037, 24467969, 12637544

Summary (from the reference record of this pathway):
Jasmonates, including the conjugate jasmonoyl-L-isoleucine (JA-ILe), are an important class of compounds, related to jasmonic acid, found in many, if not all, plant species. These compounds may participate in a number of biological processes including resistance to herbivores and some pathogens, senescence, reproductive development, and protection against ozone [PMID 16807821, 17513307, 19025383]. The hormonal action of jasmonate is controlled by the precise balance between its biosynthesis and inactivation. One of the main inactivation pathways is the oxidation of jasmonoyl-L-isoleucine at the C-12 position. Three successive oxidation steps, catalyzed by cytochromes P450 CYP94B3 and CYP94C1, can convert the compound to (+)-7-epi-12-hydroxyjasmonoyl-L-isoleucine (12-OHJA), (+)-7-epi-12-oxojasmonoyl-L-isoleucine and (+)-7-epi-12-hydroxy-12-oxojasmonoyl-L-isoleucine [PMID 22215670, 26164240]. The biological role of 12-OHJA is ambiguous. It has been shown to induce tuber formation in potatoes. It appears not to effect root growth and germination in tomato [PMID 17995915], although it does prompt distinct sets of transcriptional changes in that plant [PMID 17995915]. 12OH-JA-Ile is less effective than JA-Ile in promoting COI1-JAZ interaction, although it still maintains some activity as a receptor ligand [PMID 21576464]. 12COOH-JA-Ile, on the other hand, is completely inactive in promoting COI1-JAZ interaction [PMID 25210037]. A branching point exists at the level of (+)-7-epi-12-hydroxyjasmonoyl-L-isoleucine due to the action of hydrolases encoded by the ILL4 and ILL6 genes, which liberate the isoleucyl group, generating cis-tuberonic acid, which so far appears to be inactive. cis-tuberonic acid is known to be sulfated into a 12-hydroxyjasmonate sulfate (12-OHJA) [PMID 17995915] and glucosylated into cis-tuberonic acid glucoside [PMID 24467969]. No biological activity has been attributed to the sulfated 12-OHJA derivative. Unlike methyl JA, a 12-hydroxyjasmonate sulfate does not inhibit germination or root elongation in tomato seedlings [PMID 17995915]. Its fate is also not clear, but it is not likely to be a hydrolyzable storage form of hydroxyjasmonate because the Arabidopsis genome is not predicted to encode sulfatases [PMID 12637544].

Reaction steps:
1. (+)-7-epi-jasmonoyl-L-isoleucine + NADPH + dioxygen + H+ => (+)-7-epi-12-hydroxyjasmonoyl-L-isoleucine + NADP+ + H2O (EC 1.14.13; RXN-12421)
   enzyme: jasmonoyl-L-amino acid 12-hydroxylase, encoded by CRO_125041, CRO_117036, CRO_134120, CRO_110505, CRO_117838
2. (+)-7-epi-12-hydroxyjasmonoyl-L-isoleucine + a reduced [NADPH-hemoprotein reductase] + dioxygen => (+)-7-epi-12-oxojasmonoyl-L-isoleucine + an oxidized [NADPH-hemoprotein reductase] + 2 H2O (RXN-18479)
   no enzyme is linked to this step in the database
3. (+)-7-epi-12-oxojasmonoyl-L-isoleucine + a reduced [NADPH-hemoprotein reductase] + dioxygen => (+)-7-epi-12-hydroxy-12-oxojasmonoyl-L-isoleucine + H2O + an oxidized [NADPH-hemoprotein reductase] + H+ (RXN-18480)
   no enzyme is linked to this step in the database
4. (+)-7-epi-12-hydroxyjasmonoyl-L-isoleucine + H2O => cis-tuberonic acid + L-isoleucine (EC 3.5.1.127; RXN-18481)
   enzyme: jasmonoyl-L-isoleucine hydrolase, encoded by CRO_128402, CRO_134016, CRO_128557, CRO_128575, CRO_134453, CRO_101302
   follows step 1
5. UDP-α-D-glucose + cis-tuberonic acid => cis-tuberonic acid glucoside + UDP + H+ (EC 2.4.1.-; RXN-18482)
   no enzyme is linked to this step in the database
6. tuberonic acid + 3'-phosphoadenylyl-sulfate => adenosine 3',5'-bisphosphate + a 12-hydroxyjasmonate sulfate + H+ (EC 2.8.2; RXN-10451)
   enzyme: 12-hydroxyjasmonate sulfotransferase, encoded by CRO_108191
   follows step 4

Genes (12): CRO_125041, CRO_117036, CRO_134120, CRO_110505, CRO_117838, CRO_128402, CRO_134016, CRO_128557, CRO_128575, CRO_134453, CRO_101302, CRO_108191
